Biosynthesis of various antibiotics - Pseudomonas avellanae
KEGG pathway pavl00998
Organism: Pseudomonas avellanae (Prokaryotes > Bacteria > other Gammaproteobacteria > Pseudomonas)
Derived from the reference map by orthology, which does not show that the pathway is active here.
Class: Metabolism > Biosynthesis of other secondary metabolites

Reactions
- Anthraniloyl-CoA => 2-Methylquinolin-4-ol. Anthraniloyl-CoA + 2 Malonyl-CoA <=> 2-Methylquinolin-4-ol + 3 CO2 + 3 CoA (R12049, EC 2.3.1.-). Catalysed by acyl carrier protein: BKM03_26795, BKM03_26800, BKM03_09855, BKM03_20005.
- O-Phospho-L-serine => N-[(2S)-2-Amino-2-carboxyethyl]-L-glutamate. O-Phospho-L-serine + L-Glutamate <=> N-[(2S)-2-Amino-2-carboxyethyl]-L-glutamate + Orthophosphate (R11705, EC 2.5.1.140). Catalysed by N-(2-amino-2-carboxyethyl)-L-glutamate synthase: BKM03_14165.
